CMP-3-deoxy-D-manno-octulosonate biosynthesis in Candidatus Doolittlea endobia

Class: Nucleotide-sugar biosynthesis. Proteins placed by automatic annotation (unreviewed entries).

Sub-pathway: CMP-3-deoxy-D-manno-octulosonate from 3-deoxy-D-manno-octulosonate and CTP
Step 1 of 1: 3-deoxy-manno-octulosonate cytidylyltransferase (EC 2.7.7.38). Genes: kdsB (MHIR_DE00483, A0A143WSR5)
  3-deoxy-alpha-D-manno-oct-2-ulosonate + CTP = CMP-3-deoxy-beta-D-manno-octulosonate + diphosphate [RHEA:23448]
